MapMan bin: Protein homeostasis > autophagy > initiation complex
Species: Lupinus albus
Database: MapMan bin assignment (PLAZA 5.0)
Identifier: 19.3.1
Parent bin: Protein homeostasis > autophagy
Child terms with annotated genes: Protein homeostasis > autophagy > initiation complex > kinase component ATG1 (4); Protein homeostasis > autophagy > initiation complex > accessory component ATG13 (3); Protein homeostasis > autophagy > initiation complex > multifunctional scaffold component ATG11 (2); Protein homeostasis > autophagy > initiation complex > accessory component ATG101 (1)

Protein homeostasis > autophagy > initiation complex > kinase component ATG1 (4):
- Lalb_Chr07g0193101
- Lalb_Chr12g0209491
- Lalb_Chr18g0044771
- Lalb_Chr23g0272531

Protein homeostasis > autophagy > initiation complex > accessory component ATG13 (3):
- Lalb_Chr07g0184561
- Lalb_Chr04g0252581
- Lalb_Chr10g0102961

Protein homeostasis > autophagy > initiation complex > multifunctional scaffold component ATG11 (2):
- Lalb_Chr12g0198821
- Lalb_Chr13g0300691

Protein homeostasis > autophagy > initiation complex > accessory component ATG101 (1):
- Lalb_Chr09g0333681
